A KEGG organism pathway
Organism: Flavobacterium pallidum (Prokaryotes > Bacteria > Bacteroidota > Flavobacterium)
Derived from the reference map by orthology, which does not show that the pathway is active here.

[Reactions]
* D-Glucose 1-phosphate => dTDP-glucose. dTTP + D-Glucose 1-phosphate <=> Diphosphate + dTDP-glucose (R02328, EC 2.7.7.24). Catalysed by glucose-1-phosphate thymidylyltransferase: HYN49_03540, rfbA (HYN49_03775).
* dTDP-glucose => dTDP-4-oxo-6-deoxy-D-glucose. dTDP-glucose <=> dTDP-4-oxo-6-deoxy-D-glucose + H2O (R06513, EC 4.2.1.46). Catalysed by dTDP-glucose 4,6-dehydratase: rfbB (HYN49_00360), HYN49_03690.

[Compounds on the reference map, across all species]
D-Glucose 1-phosphate; dTDP-glucose; dTDP-4-amino-4,6-dideoxy-D-glucose; Acarbose; dTDP-4-oxo-6-deoxy-D-glucose; Validamycin A; 2-epi-5-epi-Valiolone; 2-epi-5-epi-Valiolone 7-phosphate; 5-epi-Valiolone 7-phosphate; 5-epi-Valiolone; 2-Keto-5-epi-valiolone; Valienone; Valienone 7-phosphate; Salbostatin; Cetoniacytone A; Validoxylamine A; alpha-D-Sedoheptulopyranose 7-phosphate; Acarbose 7IV-phosphate; 5-epi-Valiolol 7-phosphate; 1-epi-Valienol 7-phosphate; 1,7-Diphospho-1-epi-valienol; NDP-1-epi-valienol 7-phosphate; dTDP-acarviose-7-phosphate; 1-epi-Valienol 1-phosphate; NDP-1-epi-valienol; Salbostatin 6'-phosphate; Validamine 7-phosphate; Validone 7-phosphate; Validoxylamine A 7'-phosphate; 2-Amino-5-epi-valiolone; 2-Aminovalienone; Cetoniacytone B; Validamycin B; Valienol 1-phosphate; GDP-valienol; Valienol 7-phosphate

The pathway described above: Acarbose and validamycin biosynthesis - Flavobacterium pallidum
KEGG pathway fpal00525
Class: Metabolism > Biosynthesis of other secondary metabolites

[Related pathways]
* Pentose phosphate pathway; Amino sugar and nucleotide sugar metabolism
